Organism: Rattus norvegicus (translated from human by orthology)

Regulation collected from pathway and interaction resources:
- A0A0G2JSI8 regulates transcription of [this gene product] [HTRIdb; PMID 20610535]
- Myc (Myc proto-oncogene protein) induces transcription of [this gene product] [SIGNOR, TRRUST, DoRothEA confidence D; PMID 22547830]
- Trim28 (Transcription intermediary factor 1-beta) regulates transcription of [this gene product] [PAZAR; PMID 17542650]
- Binding partners, no direction known: A0A8J8XWW1 [HPRD, SPIKE; PMID 16169070]; A6IJ82 [HPRD, SPIKE; PMID 16169070]; Actg1 [HPRD, SPIKE; PMID 16169070]; Rpl8 [HPRD, SPIKE; PMID 16169070]; Ttr [HPRD, SPIKE; PMID 16169070]

Target: A6JZG3
Identifier: A6JZG3